Glyoxylate cycle in Allosphingosinicella humi

Class: Carbohydrate metabolism. Proteins placed by automatic annotation (unreviewed entries).

Sub-pathway: (S)-malate from isocitrate
Step 2 of 2: malate synthase (EC 2.3.3.9). Genes: glcB (DF286_11785, A0A2U2J581)
  glyoxylate + acetyl-CoA + H2O = (S)-malate + CoA + H(+) [RHEA:18181]
